# Riboflavin metabolism - Staphylococcus debuckii
KEGG pathway sdb00740
Organism: Staphylococcus debuckii (Prokaryotes > Bacteria > Bacilli > Staphylococcus)
The steps and any description are KEGG's general ones. This genome's genes are matched to them by orthology.
Class: Metabolism > Metabolism of cofactors and vitamins

[Riboflavin biosynthesis, plants and bacteria, GTP => riboflavin/FMN/FAD (module M00125, complete in this genome)]
Step 1: GTP => 2,5-Diamino-6-(5-phospho-D-ribosylamino)pyrimidin-4(3H)-one. GTP + 4 H2O <=> Formate + 2,5-Diamino-6-(5-phospho-D-ribosylamino)pyrimidin-4(3H)-one + 2 Orthophosphate (R00425, EC 3.5.4.25). Catalysed by 3,4-dihydroxy 2-butanone 4-phosphate synthase / GTP cyclohydrolase II: ribA (CNQ82_08650).
Step 2: 2,5-Diamino-6-(5-phospho-D-ribosylamino)pyrimidin-4(3H)-one => 5-Amino-6-(5'-phosphoribosylamino)uracil. 2,5-Diamino-6-(5-phospho-D-ribosylamino)pyrimidin-4(3H)-one + H2O <=> 5-Amino-6-(5'-phosphoribosylamino)uracil + Ammonia (R03459, EC 3.5.4.26). Catalysed by diaminohydroxyphosphoribosylaminopyrimidine deaminase / 5-amino-6-(5-phosphoribosylamino)uracil reductase: ribD (CNQ82_08660).
Step 3: 5-Amino-6-(5'-phosphoribosylamino)uracil => 5-Amino-6-(5'-phospho-D-ribitylamino)uracil. 5-Amino-6-(5'-phospho-D-ribitylamino)uracil + NADP+ <=> 5-Amino-6-(5'-phosphoribosylamino)uracil + NADPH + H+ (R03458, EC 1.1.1.193). Catalysed by diaminohydroxyphosphoribosylaminopyrimidine deaminase / 5-amino-6-(5-phosphoribosylamino)uracil reductase: ribD.
Step 4: 5-Amino-6-(5'-phospho-D-ribitylamino)uracil => 5-Amino-6-(1-D-ribitylamino)uracil. 5-Amino-6-(5'-phospho-D-ribitylamino)uracil + H2O <=> 5-Amino-6-(1-D-ribitylamino)uracil + Orthophosphate (R07280, EC 3.1.3.104). Catalysed by 5-amino-6-(5-phospho-D-ribitylamino)uracil phosphatase: CNQ82_04640.
Step 5: New starting compound: D-Ribulose 5-phosphate => L-3,4-Dihydroxybutan-2-one 4-phosphate. D-Ribulose 5-phosphate <=> L-3,4-Dihydroxybutan-2-one 4-phosphate + Formate (R07281, EC 4.1.99.12). Catalysed by 3,4-dihydroxy 2-butanone 4-phosphate synthase / GTP cyclohydrolase II: ribA.
Step 6: 5-Amino-6-(1-D-ribitylamino)uracil + L-3,4-Dihydroxybutan-2-one 4-phosphate => 6,7-Dimethyl-8-(D-ribityl)lumazine. 5-Amino-6-(1-D-ribitylamino)uracil + L-3,4-Dihydroxybutan-2-one 4-phosphate <=> 6,7-Dimethyl-8-(D-ribityl)lumazine + 2 H2O + Orthophosphate (R04457, EC 2.5.1.78). Catalysed by 6,7-dimethyl-8-ribityllumazine synthase: CNQ82_08645.
Step 7: 6,7-Dimethyl-8-(D-ribityl)lumazine => Riboflavin. 2 6,7-Dimethyl-8-(D-ribityl)lumazine <=> Riboflavin + 5-Amino-6-(1-D-ribitylamino)uracil (R00066, EC 2.5.1.9). Catalysed by riboflavin synthase: CNQ82_08655.
Step 8: Riboflavin => FMN. ATP + Riboflavin <=> ADP + FMN (R00549, EC 2.7.1.26). Catalysed by riboflavin kinase / FMN adenylyltransferase: CNQ82_06395.
Step 9: FMN => FAD. ATP + FMN <=> Diphosphate + FAD (R00161, EC 2.7.7.2). Catalysed by riboflavin kinase / FMN adenylyltransferase: CNQ82_06395.

[Further reactions]
  FMN => Reduced FMN. Reduced FMN + NADP+ <=> FMN + NADPH + H+ (R05706, EC 1.5.1.38). Catalysed by FMN reductase (NADPH): CNQ82_00825.
  Dimethylallyl diphosphate => Dimethylallyl phosphate. Dimethylallyl diphosphate + H2O <=> Dimethylallyl phosphate + Orthophosphate (R12896, EC 3.6.1.-). Catalysed by ADP-ribose diphosphatase: CNQ82_07465.
  Prenol => Dimethylallyl phosphate. Prenol + ATP <=> Dimethylallyl phosphate + ADP (R12897, EC 2.7.1.-). Catalysed by hydroxyethylthiazole kinase: CNQ82_09885.

[Modules complete in this genome]
  Riboflavin biosynthesis, plants and bacteria, GTP => riboflavin/FMN/FAD (M00125)
